One subsystem of EMBL GEMs Frankia elaeagni BMG5 12, a genome-scale metabolic model of Frankia elaeagni BMG5 12: 6 reactions and 8 genes.
The model file names no subsystems; reactions are grouped by the subsystem or pathway that their identifiers have in BiGG, VMH, KEGG or MetaCyc, so a group may be only a fragment of its pathway.

- ATP + Coenzyme A + Hexadecanoate (n-C16:0) -> AMP + Palmitoyl-CoA (n-C16:0CoA) + Diphosphate in the cytosol. Fatty acid  CoA ligase  hexadecanoate (EC 6.2.1.3), encoded by WP_018635845.1 or WP_018636086.1 or WP_018636928.1 or WP_018637468.1 or WP_018639336.1 or WP_026311141.1 or WP_084692099.1.
- ATP + Coenzyme A + Hexadecenoate (n-C16:1) -> AMP + Hexadecenoyl-CoA (n-C16:1CoA) + Diphosphate in the cytosol. Fatty acid  CoA ligase  hexadecenoate, encoded by WP_018636928.1 or WP_018637468.1 or WP_018639336.1 or WP_026311141.1.
- ATP + Coenzyme A + Octadecanoate (n-C18:0) -> AMP + Diphosphate + Stearoyl-CoA (n-C18:0CoA) in the cytosol. Fatty acid  CoA ligase  octadecanoate (EC 6.2.1.3), encoded by WP_018639336.1.
- ATP + Coenzyme A + Octadecenoate (n-C18:1) -> AMP + Octadecenoyl-CoA (n-C18:1CoA) + Diphosphate in the cytosol. Fatty acid  CoA ligase  octadecenoate, encoded by WP_018636928.1 or WP_018637468.1 or WP_018639336.1 or WP_018640486.1 or WP_026311141.1.
- ATP + Coenzyme A + Arachidic acid -> AMP + Diphosphate + Arachidyl coenzyme A in the cytosol. Fatty-acid--CoA ligase, encoded by WP_018639336.1.
- ATP + Coenzyme A + Octanoate (n-C8:0) -> AMP + Octanoyl-CoA (n-C8:0CoA) + Diphosphate in the cytosol. Fatty-acid--CoA ligase (octanoate) (EC 6.2.1.3), encoded by WP_018639336.1 or WP_084692099.1.

Subsystem: Fatty acid activation